A KEGG organism pathway
Organism: Erysipelothrix rhusiopathiae Fujisawa (Prokaryotes > Bacteria > other Bacillota > Erysipelothrix)
Genes are placed on KEGG's reference pathway by orthology. The organism may not use every step.

[Reactions]
- N-Acetyl-L-2-amino-6-oxopimelate => N6-Acetyl-LL-2,6-diaminoheptanedioate. N6-Acetyl-LL-2,6-diaminoheptanedioate + 2-Oxoglutarate <=> N-Acetyl-L-2-amino-6-oxopimelate + L-Glutamate (R04467, EC 2.6.1.-). Catalysed by aminotransferase: patA (ERH_0640).
- N-Succinyl-LL-2,6-diaminoheptanedioate => LL-2,6-Diaminoheptanedioate. N-Succinyl-LL-2,6-diaminoheptanedioate + H2O <=> Succinate + LL-2,6-Diaminoheptanedioate (R02734, EC 3.5.1.18). Catalysed by succinyl-diaminopimelate desuccinylase: ERH_1417.
- meso-2,6-Diaminoheptanedioate => UDP-N-acetylmuramoyl-L-alanyl-gamma-D-glutamyl-meso-2,6-diaminopimelate. ATP + UDP-N-acetylmuramoyl-L-alanyl-D-glutamate + meso-2,6-Diaminoheptanedioate <=> ADP + Orthophosphate + UDP-N-acetylmuramoyl-L-alanyl-gamma-D-glutamyl-meso-2,6-diaminopimelate (R02788, EC 6.3.2.13). Catalysed by UDP-N-acetylmuramoyl-L-alanyl-D-glutamate--2,6-diaminopimelate ligase: murE (ERH_0989).
- UDP-N-acetylmuramoyl-L-alanyl-gamma-D-glutamyl-meso-2,6-diaminopimelate => UDP-N-acetylmuramoyl-L-alanyl-D-glutamyl-6-carboxy-L-lysyl-D-alanyl-D-alanine. ATP + UDP-N-acetylmuramoyl-L-alanyl-gamma-D-glutamyl-meso-2,6-diaminopimelate + D-Alanyl-D-alanine <=> ADP + Orthophosphate + UDP-N-acetylmuramoyl-L-alanyl-D-glutamyl-6-carboxy-L-lysyl-D-alanyl-D-alanine (R04617, EC 6.3.2.10). Catalysed by UDP-N-acetylmuramoyl-tripeptide--D-alanyl-D-alanine ligase: murF (ERH_0655).

The pathway described above: Lysine biosynthesis - Erysipelothrix rhusiopathiae Fujisawa
KEGG pathway erh00300
Class: Metabolism > Amino acid metabolism
